# Lipid metabolism > phytosterol biosynthesis > plant sterol pathway > sterol delta7 reductase

Organism: Quercus lobata
Source: MapMan bin assignment (PLAZA 5.0)

Genes assigned to this bin (2):
- LOC115989537 (7-dehydrocholesterol reductase-like)
- LOC115989826 (7-dehydrocholesterol reductase)

Identifier: 5.5.1.6
Parent bin: Lipid metabolism > phytosterol biosynthesis > plant sterol pathway
